Organism: Ananas comosus
Source: MapMan bin assignment (PLAZA 5.0)

Genes assigned to this bin (1):
- Aco016019

MapMan bin: RNA processing > pre-mRNA splicing > spliceosome-associated non-snRNP MOS4-associated complex (MAC) > associated components > component SYF2
Identifier: 16.2.5.2.7
Parent bin: RNA processing > pre-mRNA splicing > spliceosome-associated non-snRNP MOS4-associated complex (MAC) > associated components
